A KEGG organism pathway
Organism: Aurantimonas sp. HBX-1 (Prokaryotes > Bacteria > Alphaproteobacteria > Aurantimonas)
Genes are placed on KEGG's reference pathway by orthology. The organism may not use every step.
Only part of this genome's gene assignments is listed here.

[Reaction sequence 1 (genes listed for only part of it)]
1. Dimethylallyl diphosphate + Isopentenyl diphosphate => Geranyl diphosphate. Dimethylallyl diphosphate + Isopentenyl diphosphate <=> Diphosphate + Geranyl diphosphate (R01658, EC 2.5.1.1). Catalysed by farnesyl diphosphate synthase: LXB15_01340.
2. Geranyl diphosphate + Isopentenyl diphosphate => trans,trans-Farnesyl diphosphate. Geranyl diphosphate + Isopentenyl diphosphate <=> Diphosphate + trans,trans-Farnesyl diphosphate (R02003, EC 2.5.1.10). Catalysed by farnesyl diphosphate synthase: LXB15_01340.
3. trans,trans-Farnesyl diphosphate + Isopentenyl diphosphate => Geranylgeranyl diphosphate. Reaction R02061.

[Reaction sequence 2 (genes listed for only part of it)]
1. D-Glyceraldehyde 3-phosphate + Pyruvate <=> 1-Deoxy-D-xylulose 5-phosphate. Pyruvate + D-Glyceraldehyde 3-phosphate <=> 1-Deoxy-D-xylulose 5-phosphate + CO2 (R05636, EC 2.2.1.7). Catalysed by 1-deoxy-D-xylulose-5-phosphate synthase: dxs (LXB15_15800).
2. 1-Deoxy-D-xylulose 5-phosphate => 2-C-Methyl-D-erythritol 4-phosphate. Reaction R05688.
3. 2-C-Methyl-D-erythritol 4-phosphate => 4-(Cytidine 5'-diphospho)-2-C-methyl-D-erythritol. Reaction R05633.
4. 4-(Cytidine 5'-diphospho)-2-C-methyl-D-erythritol => 2-Phospho-4-(cytidine 5'-diphospho)-2-C-methyl-D-erythritol. Reaction R05634.
5. 2-Phospho-4-(cytidine 5'-diphospho)-2-C-methyl-D-erythritol => 2-C-Methyl-D-erythritol 2,4-cyclodiphosphate. Reaction R05637.
6. 2-C-Methyl-D-erythritol 2,4-cyclodiphosphate => 1-Hydroxy-2-methyl-2-butenyl 4-diphosphate. 2-C-Methyl-D-erythritol 2,4-cyclodiphosphate + 2 Reduced ferredoxin <=> 1-Hydroxy-2-methyl-2-butenyl 4-diphosphate + H2O + 2 Oxidized ferredoxin (R08689, EC 1.17.7.1). Catalysed by (E)-4-hydroxy-3-methylbut-2-enyl-diphosphate synthase: ispG (LXB15_01350). Alternatively: 1-Hydroxy-2-methyl-2-butenyl 4-diphosphate + H2O + Oxidized flavodoxin <=> 2-C-Methyl-D-erythritol 2,4-cyclodiphosphate + Reduced flavodoxin (R10859, EC 1.17.7.3). Catalysed by (E)-4-hydroxy-3-methylbut-2-enyl-diphosphate synthase: ispG.
7. 1-Hydroxy-2-methyl-2-butenyl 4-diphosphate => Isopentenyl diphosphate. 1-Hydroxy-2-methyl-2-butenyl 4-diphosphate + 2 Reduced ferredoxin + 2 H+ <=> Isopentenyl diphosphate + 2 Oxidized ferredoxin + H2O (R05884, EC 1.17.7.4). Catalysed by 4-hydroxy-3-methylbut-2-en-1-yl diphosphate reductase: ispH (LXB15_15705).
8. Isopentenyl diphosphate <=> Dimethylallyl diphosphate (R01123, EC 5.3.3.2). Catalysed by isopentenyl-diphosphate Delta-isomerase: fni (LXB15_16090).

[Further reactions]
Acetyl-CoA <=> Acetoacetyl-CoA. 2 Acetyl-CoA <=> CoA + Acetoacetyl-CoA (R00238, EC 2.3.1.9). Catalysed by acetyl-CoA C-acetyltransferase: LXB15_01320, LXB15_02185, LXB15_03410.
1-Hydroxy-2-methyl-2-butenyl 4-diphosphate => Dimethylallyl diphosphate. Dimethylallyl diphosphate + 2 Oxidized ferredoxin + H2O <=> 1-Hydroxy-2-methyl-2-butenyl 4-diphosphate + 2 Reduced ferredoxin + 2 H+ (R08210, EC 1.17.7.4). Catalysed by 4-hydroxy-3-methylbut-2-en-1-yl diphosphate reductase: ispH.

Name of this pathway: Terpenoid backbone biosynthesis - Aurantimonas sp. HBX-1
KEGG pathway aub00900
Class: Metabolism > Metabolism of terpenoids and polyketides

[Modules complete in this genome]
C10-C20 isoprenoid biosynthesis, bacteria (M00364)
